L-arginine biosynthesis in Tenuibacillus multivorans

Class: Amino-acid biosynthesis. Proteins placed by automatic annotation (unreviewed entries).

Sub-pathway: carbamoyl phosphate from bicarbonate
Step 1 of 1: carbamoyl-phosphate synthase (glutamine-hydrolyzing) (EC 6.3.5.5). Genes: carA (SAMN05216498_1238, A0A1G9Y460)
  hydrogencarbonate + L-glutamine + 2 ATP + H2O = carbamoyl phosphate + L-glutamate + 2 ADP + phosphate + 2 H(+) [RHEA:18633]
  L-glutamine + H2O = L-glutamate + NH4(+) [RHEA:15889]
Step 1 of 1: carbamoyl-phosphate synthase (glutamine-hydrolyzing) (EC 6.3.5.5); carbamoyl-phosphate synthase (ammonia) (EC 6.3.4.16). Genes: carB (SAMN05216498_1237, A0A1G9Y5F4)
  hydrogencarbonate + L-glutamine + 2 ATP + H2O = carbamoyl phosphate + L-glutamate + 2 ADP + phosphate + 2 H(+) [RHEA:18633]
  hydrogencarbonate + NH4(+) + 2 ATP = carbamoyl phosphate + 2 ADP + phosphate + 2 H(+) [RHEA:18029]

Not placed at a step:
Other members. Genes: argR (SAMN05216498_1561, A0A1G9Z6B6)
